MapMan bin: Cell wall organisation > hemicellulose > xyloglucan > biosynthesis > 1,6-alpha-xylosyltransferase (XXT)
Species: Trochodendron aralioides
Database: MapMan bin assignment (PLAZA 5.0)
Identifier: 21.2.1.1.2
Parent bin: Cell wall organisation > hemicellulose > xyloglucan > biosynthesis

Genes assigned to this bin (6):
TAR362G0301 TAR006G0005 TAR622G0934 TAR365G1086 TAR629G0566 TAR622G0217
